# ABC transporters - Roseovarius faecimaris
KEGG pathway rom02010
Organism: Roseovarius faecimaris (Prokaryotes > Bacteria > Alphaproteobacteria > Roseovarius)
Genes are placed on KEGG's reference pathway by orthology. The organism may not use every step.
Class: Environmental Information Processing > Membrane transport

The ATP-binding cassette (ABC) transporters form one of the largest known protein families, and are widespread in bacteria, archaea, and eukaryotes. They couple ATP hydrolysis to active transport of a wide variety of substrates such as ions, sugars, lipids, sterols, peptides, proteins, and drugs. The structure of a prokaryotic ABC transporter usually consists of three components; typically two integral membrane proteins each having six transmembrane segments, two peripheral proteins that bind and hydrolyze ATP, and a periplasmic (or lipoprotein) substrate-binding protein. Many of the genes for the three components form operons as in fact observed in many bacterial and archaeal genomes. On the other hand, in a typical eukaryotic ABC transporter, the membrane spanning protein and the ATP-binding protein are fused, forming a multi-domain protein with the membrane-spanning domain (MSD) and the nucleotide-binding domain (NBD).

Interactions and regulation (reference wiring, genes placed by orthology)
* Orthophosphate is linked to the complex of EI983_08970 [pstB] + pstA + pstC + EI983_08955 [pstS]/EI983_18235 [pstS] (relation type not given).
* Tungstate is linked to the complex of EI983_01590 [tupC] + EI983_01595 [tupB] + EI983_01585 [tupA] (relation type not given).
* Capsular polysaccharide is linked to the complex of EI983_00200 [kpsM] + EI983_00190 [kpsT]/EI983_03270 [kpsT] + EI983_00195 [kpsE]/EI983_03265 [kpsE] (relation type not given).
* Spermidine/Putrescine is linked to the complex of EI983_12820 [potA] group (EI983_12820 [potA], EI983_09825 [potA], EI983_11035 [potA], EI983_13050 [potA], EI983_13870 [potA], EI983_01505 [potA], EI983_12715 [potA]) + EI983_12830 [potB] group (EI983_12830 [potB], EI983_09820 [potB], EI983_11045 [potB], EI983_13055 [potB], EI983_01515 [potB], EI983_13865 [potB]) + EI983_12835 [potC] group (EI983_12835 [potC], EI983_11040 [potC], EI983_13060 [potC], EI983_01510 [potC], EI983_09815 [potC], EI983_13860 [potC]) + EI983_12720 [potD] group (EI983_12720 [potD], EI983_12825 [potD], EI983_11050 [potD], EI983_13065 [potD], EI983_01520 [potD], EI983_09810 [potD], EI983_13875 [potD]) (relation type not given).
* Thiamine is linked to the complex of EI983_16105 [thiQ] + EI983_16100 [thiP] + EI983_16095 [thiB] (relation type not given).
* Fe3+ is linked to the complex of EI983_06955 [afuC] + EI983_04170 [afuB] + EI983_04220 [afuA] (relation type not given).
* Molybdate is linked to the complex of modC + EI983_04160 [modB] + modA (relation type not given).
* L-Amino acid is linked to the complex of EI983_15430 [aapP]/EI983_02015 [aapP] + EI983_02010 [aapM] + EI983_02005 [aapQ] + EI983_02000 [aapJ] (relation type not given).
* Lipoprotein is linked to the complex of EI983_05775 [lolD] + EI983_05770 [lolC_E_F] (relation type not given).
* Putrescine is linked to the complex of EI983_17965 [potI] + EI983_17955 [potG] + EI983_17950 [potF] + EI983_17960 [potH] (relation type not given).
* Lipopolysaccharide is linked to the complex of lptB + lptG + lptF (relation type not given).
* Heme is linked to the complex of ccmA + ccmB + EI983_10940 [ccmC] (relation type not given).
* Betaine/Choline/L-Proline is linked to the complex of EI983_16435 [proV] group (EI983_16435 [proV], EI983_02180 [proV], EI983_11775 [proV], EI983_08180 [proV]) + EI983_02185 [proW] group (EI983_02185 [proW], EI983_11780 [proW], EI983_08175 [proW], EI983_16430 [proW]) + EI983_16440 [proX] group (EI983_16440 [proX], EI983_02175 [proX], EI983_11770 [proX], EI983_08185 [proX]) (relation type not given).
* L-Valine/L-Leucine/L-Isoleucine is linked to the complex of EI983_01100 [livF] group (EI983_01100 [livF], EI983_01310 [livF], EI983_09410 [livF], EI983_01820 [livF], EI983_09885 [livF], EI983_16040 [livF], EI983_16290 [livF], EI983_12635 [livF]) + EI983_12630 [livG] group (EI983_12630 [livG], EI983_09880 [livG], EI983_01075 [livG], EI983_01305 [livG], EI983_16045 [livG], EI983_09405 [livG], EI983_16295 [livG], EI983_01815 [livG]) + EI983_01090 [livM] group (EI983_01090 [livM], EI983_01300 [livM], EI983_01830 [livM], EI983_09900 [livM], EI983_16050 [livM], EI983_16300 [livM], EI983_12650 [livM]) + EI983_12645 [livH] group (EI983_12645 [livH], EI983_09895 [livH], EI983_01080 [livH], EI983_01295 [livH], EI983_16055 [livH], EI983_16305 [livH], EI983_01825 [livH], EI983_09395 [livH]) + EI983_12640 [livK] group (EI983_12640 [livK], EI983_09875 [livK], EI983_01095 [livK], EI983_01290 [livK], EI983_16060 [livK], EI983_16310 [livK], EI983_01835 [livK], EI983_08855 [livK], EI983_09390 [livK]) (relation type not given).
* Phospholipid is linked to the complex of EI983_07085 [mlaF] + EI983_07090 [mlaE] + EI983_15310 [mlaC] + mlaD (relation type not given).
* Adenosine/Inosine/Uridine is linked to the complex of EI983_14285 [bmpA]/EI983_16200 [bmpA]/EI983_02940 [bmpA] + EI983_14270 [nupC]/EI983_16195 [nupC]/EI983_02960 [nupC] + EI983_14280 [nupA]/EI983_16185 [nupA]/EI983_02945 [nupA] + EI983_14275 [nupB]/EI983_16190 [nupB]/EI983_02950 [nupB] (relation type not given).
* Zinc cation is linked to the complex of EI983_13715 [znuC] + EI983_13720 [znuB] + EI983_13705 [znuA] (relation type not given).
* Fe2+/Manganese is linked to the complex of EI983_18295 [sitB] + EI983_18285 [sitD] + EI983_18290 [sitC] + EI983_18300 [sitA] (relation type not given).
* AI-2/D-Ribose/D-Xylose is linked to the complex of EI983_15360 [rbsA] + EI983_15355 [rbsC] (relation type not given).
* Biotin is linked to EI983_07030 [bioY]/EI983_15345 [bioY]/EI983_01795 [bioY] (relation type not given).
* Biotin is linked to EI983_07030 [bioY]/EI983_15345 [bioY]/EI983_01795 [bioY] (relation type not given).
* sn-Glycerol 3-phosphate is linked to the complex of ugpC/EI983_13490 [ugpC] + ugpE/EI983_13505 [ugpE] + ugpA/EI983_13500 [ugpA] + ugpB/EI983_13495 [ugpB] (relation type not given).
* Glycerol is linked to the complex of EI983_04535 [glpS] + EI983_04550 [glpQ] + EI983_04545 [glpP] + EI983_04530 [glpV] + EI983_04540 [glpT] (relation type not given).

Genes
* EI983_01585: sulfate ABC transporter substrate-binding protein [K05772]
* EI983_01595: ABC transporter permease subunit [K05773]
* EI983_01590: ATP-binding cassette domain-containing protein [K06857; EC 7.3.2.6]
* modA (EI983_04155): molybdate ABC transporter substrate-binding protein [K02020]
* EI983_04160: molybdate ABC transporter permease subunit [K02018]
* modC (EI983_04165): molybdenum ABC transporter ATP-binding protein [K02017; EC 7.3.2.5]
* EI983_04220: extracellular solute-binding protein [K02012]
* EI983_04170: iron ABC transporter permease [K02011]
* EI983_06955: ABC transporter ATP-binding protein [K02010; EC 7.2.2.7]
* EI983_16095: thiamine ABC transporter substrate binding subunit [K02064]
* EI983_16100: thiamine/thiamine pyrophosphate ABC transporter permease ThiP [K02063]
* EI983_16105: ATP-binding cassette domain-containing protein [K02062; EC 7.6.2.15]
* EI983_12720: extracellular solute-binding protein [K11069]
* EI983_12825: spermidine/putrescine ABC transporter substrate-binding protein [K11069]
* EI983_11050: extracellular solute-binding protein [K11069]
* EI983_13065: extracellular solute-binding protein [K11069]
* EI983_01520: extracellular solute-binding protein [K11069]
* EI983_09810: extracellular solute-binding protein [K11069]
* EI983_13875: extracellular solute-binding protein [K11069]
* EI983_12835: ABC transporter permease [K11070]
* EI983_11040: ABC transporter permease [K11070]
* EI983_13060: ABC transporter permease [K11070]
* EI983_01510: ABC transporter permease [K11070]
* EI983_09815: ABC transporter permease [K11070]
* EI983_13860: ABC transporter permease [K11070]
* EI983_12830: ABC transporter permease [K11071]
* EI983_09820: ABC transporter permease [K11071]
* EI983_11045: ABC transporter permease [K11071]
* EI983_13055: ABC transporter permease [K11071]
* EI983_01515: ABC transporter permease [K11071]
* EI983_13865: ABC transporter permease [K11071]
* EI983_12820: ABC transporter ATP-binding protein [K11072; EC 7.6.2.11]
* EI983_09825: ABC transporter ATP-binding protein [K11072; EC 7.6.2.11]
* EI983_11035: ABC transporter ATP-binding protein [K11072; EC 7.6.2.11]
* EI983_13050: ABC transporter ATP-binding protein [K11072; EC 7.6.2.11]
* EI983_13870: ABC transporter ATP-binding protein [K11072; EC 7.6.2.11]
* EI983_01505: ABC transporter ATP-binding protein [K11072; EC 7.6.2.11]
* EI983_12715: ABC transporter ATP-binding protein [K11072; EC 7.6.2.11]
* EI983_17950: polyamine ABC transporter substrate-binding protein [K11073]
* EI983_17965: ABC transporter permease subunit [K11074]
* EI983_17960: ABC transporter permease subunit [K11075]
* EI983_17955: ABC transporter ATP-binding protein [K11076; EC 7.6.2.16]
* EI983_16440: ABC transporter [K02002]
* EI983_02175: glycine/betaine ABC transporter substrate-binding protein [K02002]
* EI983_11770: glycine/betaine ABC transporter substrate-binding protein [K02002]
* EI983_08185: amino acid-binding protein [K02002]
* EI983_02185: ABC transporter permease subunit [K02001]
* EI983_11780: ABC transporter permease subunit [K02001]
* EI983_08175: ABC transporter permease subunit [K02001]
* EI983_16430: ABC transporter permease subunit [K02001]
* EI983_16435: ATP-binding cassette domain-containing protein [K02000; EC 7.6.2.9]
* EI983_02180: ATP-binding cassette domain-containing protein [K02000; EC 7.6.2.9]
* EI983_11775: ATP-binding cassette domain-containing protein [K02000; EC 7.6.2.9]
* EI983_08180: ATP-binding cassette domain-containing protein [K02000; EC 7.6.2.9]
* EI983_15310: ABC transporter substrate-binding protein [K07323]
* mlaD (EI983_09455): outer membrane lipid asymmetry maintenance protein MlaD [K02067]
* EI983_07090: ABC transporter permease [K02066]
* EI983_07085: ATP-binding cassette domain-containing protein [K02065]
* EI983_14285: BMP family ABC transporter substrate-binding protein [K07335]
* EI983_16200: BMP family ABC transporter substrate-binding protein [K07335]
* EI983_02940: BMP family ABC transporter substrate-binding protein [K07335]
* EI983_14275: ABC transporter permease [K23535]
* EI983_16190: ABC transporter permease [K23535]
* EI983_02950: ABC transporter permease [K23535]
* EI983_14270: ABC transporter permease [K23536]
* EI983_16195: ABC transporter permease [K23536]
* EI983_02960: ABC transporter permease [K23536]
* EI983_14280: ABC transporter ATP-binding protein [K23537]
* EI983_16185: ABC transporter ATP-binding protein [K23537]
* EI983_02945: ABC transporter ATP-binding protein [K23537]
* EI983_15355: ABC transporter permease [K10440]
* EI983_15360: sugar ABC transporter ATP-binding protein [K10441; EC 7.5.2.7]
* EI983_04530: carbohydrate ABC transporter substrate-binding protein [K17321]
* EI983_04545: sugar ABC transporter permease [K17322]
* EI983_04550: carbohydrate ABC transporter permease [K17323]
* EI983_04535: ABC transporter ATP-binding protein [K17324]
* EI983_04540: ABC transporter ATP-binding protein [K17325]
* ugpB (EI983_13000): sn-glycerol-3-phosphate ABC transporter substrate-binding protein UgpB [K05813]
* EI983_13495: ABC transporter substrate-binding protein [K05813]
* ugpA (EI983_12995): sn-glycerol-3-phosphate ABC transporter permease UgpA [K05814]
* EI983_13500: sugar ABC transporter permease [K05814]
* ugpE (EI983_12990): sn-glycerol-3-phosphate ABC transporter permease UgpE [K05815]
* EI983_13505: carbohydrate ABC transporter permease [K05815]
* ugpC (EI983_12985): sn-glycerol-3-phosphate ABC transporter ATP-binding protein UgpC [K05816; EC 7.6.2.10]
* EI983_13490: ABC transporter ATP-binding protein [K05816; EC 7.6.2.10]
* EI983_08955: phosphonate ABC transporter substrate-binding protein [K02040]
* EI983_18235: cell envelope biogenesis protein OmpA [K02040]
* pstC (EI983_08960): phosphate ABC transporter permease subunit PstC [K02037]
* pstA (EI983_08965): phosphate ABC transporter permease PstA [K02038]
* EI983_08970: phosphate ABC transporter ATP-binding protein [K02036; EC 7.3.2.1]
* EI983_02000: amino acid ABC transporter substrate-binding protein [K09969]
* EI983_02005: ABC transporter permease subunit [K09970]
* EI983_02010: amino acid ABC transporter permease [K09971]
* EI983_15430: amino acid ABC transporter ATP-binding protein [K09972; EC 7.4.2.1]
* EI983_02015: amino acid ABC transporter ATP-binding protein [K09972; EC 7.4.2.1]
* EI983_12640: ABC transporter substrate-binding protein [K01999]
* EI983_09875: branched-chain amino acid ABC transporter substrate-binding protein [K01999]
* EI983_01095: ABC transporter permease [K01999]
* EI983_01290: ABC transporter substrate-binding protein [K01999]
* EI983_16060: ABC transporter substrate-binding protein [K01999]
* EI983_16310: branched-chain amino acid ABC transporter substrate-binding protein [K01999]
* EI983_01835: ABC transporter substrate-binding protein [K01999]
* EI983_08855: ABC transporter substrate-binding protein [K01999]
* EI983_09390: ABC transporter substrate-binding protein [K01999]
* EI983_12645: branched-chain amino acid ABC transporter permease [K01997]
* EI983_09895: branched-chain amino acid ABC transporter permease [K01997]
* EI983_01080: branched-chain amino acid ABC transporter permease [K01997]
* EI983_01295: branched-chain amino acid ABC transporter permease [K01997]
* EI983_16055: branched-chain amino acid ABC transporter permease [K01997]
* EI983_16305: branched-chain amino acid ABC transporter permease [K01997]
* EI983_01825: branched-chain amino acid ABC transporter permease [K01997]
* EI983_09395: branched-chain amino acid ABC transporter permease [K01997]
* EI983_01090: branched-chain amino acid ABC transporter permease [K01998]
* EI983_01300: branched-chain amino acid ABC transporter permease [K01998]
* EI983_01830: branched-chain amino acid ABC transporter permease [K01998]
* EI983_09900: branched-chain amino acid ABC transporter permease [K01998]
* EI983_16050: branched-chain amino acid ABC transporter permease [K01998]
* EI983_16300: branched-chain amino acid ABC transporter permease [K01998]
* EI983_12650: branched-chain amino acid ABC transporter permease [K01998]
* EI983_12630: ABC transporter ATP-binding protein [K01995]
* EI983_09880: ABC transporter ATP-binding protein [K01995]
* EI983_01075: ABC transporter ATP-binding protein [K01995]
* EI983_01305: ABC transporter ATP-binding protein [K01995]
* EI983_16045: ABC transporter ATP-binding protein [K01995]
* EI983_09405: ABC transporter ATP-binding protein [K01995]
* EI983_16295: ABC transporter ATP-binding protein [K01995]
* EI983_01815: ABC transporter ATP-binding protein [K01995]
* EI983_01100: ABC transporter ATP-binding protein [K01996]
* EI983_01310: ABC transporter ATP-binding protein [K01996]
* EI983_09410: ABC transporter ATP-binding protein [K01996]
* EI983_01820: ABC transporter ATP-binding protein [K01996]
* EI983_09885: ABC transporter ATP-binding protein [K01996]
* EI983_16040: ABC transporter ATP-binding protein [K01996]
* EI983_16290: ABC transporter ATP-binding protein [K01996]
* EI983_12635: ABC transporter ATP-binding protein [K01996]
* EI983_14865: ABC transporter substrate-binding protein [K13893]
* yejB (EI983_14860): microcin C ABC transporter permease YejB [K13894]
* EI983_14855: ABC transporter permease [K13895]
* EI983_14850: ABC transporter ATP-binding protein [K13896]
* EI983_13705: zinc transporter [K09815]
* EI983_13720: hypothetical protein [K09816]
* EI983_13715: metal ABC transporter ATP-binding protein [K09817; EC 7.2.2.20]
* EI983_18300: metal ABC transporter substrate-binding protein [K11604]
* EI983_18290: metal ABC transporter permease [K11605]
* EI983_18285: metal ABC transporter permease [K11606]
* EI983_18295: manganese/iron ABC transporter ATP-binding protein [K11607]
* EI983_07030: biotin transporter BioY [K03523]
* EI983_15345: biotin transporter BioY [K03523]
* EI983_01795: biotin transporter BioY [K03523]
* EI983_00195: sugar transporter [K10107]
* EI983_03265: capsule biosynthesis protein [K10107]
* EI983_00200: sugar ABC transporter permease [K09688]
* EI983_00190: ABC transporter ATP-binding protein [K09689; EC 7.6.2.12]
* EI983_03270: ATP-binding cassette domain-containing protein [K09689; EC 7.6.2.12]
* EI983_05770: lipoprotein-releasing ABC transporter permease subunit [K09808]
* EI983_05775: ABC transporter ATP-binding protein [K09810; EC 7.6.2.-]
* EI983_10940: heme ABC transporter permease [K02195]
* ccmB (EI983_10945): heme exporter protein CcmB [K02194]
* ccmA (EI983_10950): heme ABC exporter ATP-binding protein CcmA [K02193; EC 7.6.2.5]
* lptF (EI983_08115): LPS export ABC transporter permease LptF [K07091]
* lptG (EI983_08110): LPS export ABC transporter permease LptG [K11720]
* lptB (EI983_18145): LPS export ABC transporter ATP-binding protein [K06861; EC 7.5.2.5]
* EI983_08815: ABC transporter permease [K19341]
* EI983_08820: ABC transporter ATP-binding protein [K19340]
* EI983_02830: FtsX-like permease family protein [K09811]
* EI983_02825: ATP-binding cassette domain-containing protein [K09812]
* EI983_11025: ABC transporter ATP-binding protein/permease [K24821]
* EI983_02705: ABC transporter ATP-binding protein [K18893]
* EI983_11505: ATP-binding cassette domain-containing protein [K12541]
* EI983_15300: type I secretion system permease/ATPase [K12536]
